Organism: Vitreoscilla filiformis. Proteins placed by automatic annotation (unreviewed entries).

Sub-pathway: L-threonine from L-aspartate
Step 1 of 5: aspartate kinase (EC 2.7.2.4). Genes: VITFI_CDS2193 (A0A221KG23)
  L-aspartate + ATP = 4-phospho-L-aspartate + ADP [RHEA:23776]
Step 2 of 5: aspartate-semialdehyde dehydrogenase (EC 1.2.1.11). Genes: VITFI_CDS2936 (A0A221KIQ8)
  L-aspartate 4-semialdehyde + phosphate + NADP(+) = 4-phospho-L-aspartate + NADPH + H(+) [RHEA:24284]
Step 4 of 5: homoserine kinase (EC 2.7.1.39). Genes: thrB (VITFI_CDS0388, A0A221KBG4)
  L-homoserine + ATP = O-phospho-L-homoserine + ADP + H(+) [RHEA:13985]

Not placed at a step:
Other members. Genes: VITFI_CDS2623 (A0A221KHX9)

Pathway: L-threonine biosynthesis (amino-acid biosynthesis) in Vitreoscilla filiformis.
